Pathway: Fructose and mannose metabolism - Tachyglossus aculeatus (Australian echidna)
KEGG pathway tacu00051
Organism: Tachyglossus aculeatus (Australian echidna) (Eukaryotes > Animals > Mammals > Monotremata)
The steps and any description are KEGG's general ones. This genome's genes are matched to them by orthology.
Only part of this genome's gene assignments is listed here.
Class: Metabolism > Carbohydrate metabolism

GDP-Man biosynthesis, Man => GDP-Man (module M01015, complete in this genome):
1. D-Mannose => D-Mannose 6-phosphate. ATP + D-Mannose <=> ADP + D-Mannose 6-phosphate (R01326, EC 2.7.1.1). Catalysed by hexokinase: HK1 (119925469), HKDC1 (119925527), 119928684, HK3 (119949363).
2. D-Mannose 6-phosphate <=> D-Mannose 1-phosphate (R01818, EC 5.4.2.8). Catalysed by phosphomannomutase: PMM1 (119937238), PMM2 (119941844).
3. D-Mannose 1-phosphate => GDP-mannose. GTP + D-Mannose 1-phosphate <=> Diphosphate + GDP-mannose (R00885, EC 2.7.7.13). Catalysed by mannose-1-phosphate guanylyltransferase: GMPPA (119924858), GMPPB (119950367).

Further reactions:
D-Fructose 6-phosphate <=> D-Mannose 6-phosphate. D-Mannose 6-phosphate <=> D-Fructose 6-phosphate (R00772, EC 5.3.1.8). Catalysed by mannose-6-phosphate isomerase: MPI (119945765).
GDP-4-dehydro-6-deoxy-D-mannose => GDP-L-fucose. GDP-L-fucose + NADP+ <=> GDP-4-dehydro-6-deoxy-D-mannose + NADPH + H+ (R05692, EC 1.1.1.271). Catalysed by GDP-L-fucose synthase: GFUS (119940182).
D-Fructose => D-Fructose 6-phosphate. ATP + D-Fructose <=> ADP + D-Fructose 6-phosphate (R00760, EC 2.7.1.1). Catalysed by hexokinase: HK1, HKDC1, 119928684, HK3.
D-Fructose 6-phosphate => D-Fructose 1,6-bisphosphate. ATP + D-Fructose 6-phosphate <=> ADP + D-Fructose 1,6-bisphosphate (R00756, EC 2.7.1.11). Catalysed by 6-phosphofructokinase 1: PFKL (119930536), PFKM (119933213), PFKP (119936403).
D-Fructose 1,6-bisphosphate <=> D-Glyceraldehyde 3-phosphate. D-Fructose 1,6-bisphosphate <=> Glycerone phosphate + D-Glyceraldehyde 3-phosphate (R01068, EC 4.1.2.13). Catalysed by fructose-bisphosphate aldolase, class I: ALDOC (119939248), ALDOA (119942601), ALDOB (119948006).
D-Glyceraldehyde 3-phosphate <=> Glycerone phosphate (R01015, EC 5.3.1.1). Catalysed by triosephosphate isomerase (TIM): TPI1 (119946592).
beta-D-Fructose 2,6-bisphosphate => D-Fructose 6-phosphate. beta-D-Fructose 2,6-bisphosphate + H2O <=> D-Fructose 6-phosphate + Orthophosphate (R00763, EC 3.1.3.46). Catalysed by 6-phosphofructo-2-kinase / fructose-2,6-biphosphatase 3: PFKFB3 (119921023); fructose-2,6-bisphosphatase: TIGAR (119946536); 6-phosphofructo-2-kinase / fructose-2,6-biphosphatase 1: PFKFB1 (119929723); 6-phosphofructo-2-kinase / fructose-2,6-biphosphatase 2: PFKFB2 (119930394); 6-phosphofructo-2-kinase / fructose-2,6-biphosphatase 4: PFKFB4 (119919975).
D-Fructose => D-Fructose 1-phosphate. ATP + D-Fructose <=> ADP + D-Fructose 1-phosphate (R00866, EC 2.7.1.3). Catalysed by ketohexokinase: KHK (119932221).
D-Fructose 1-phosphate <=> Glycerone phosphate + D-Glyceraldehyde (R02568, EC 4.1.2.13). Catalysed by fructose-bisphosphate aldolase, class I: ALDOC, ALDOA, ALDOB.
D-Glyceraldehyde => D-Glyceraldehyde 3-phosphate. ATP + D-Glyceraldehyde <=> ADP + D-Glyceraldehyde 3-phosphate (R01059, EC 2.7.1.28). Catalysed by triose/dihydroxyacetone kinase / FAD-AMP lyase (cyclizing): TKFC (119943424).
beta-D-Fructose 2,6-bisphosphate => beta-D-Fructose 6-phosphate. beta-D-Fructose 2,6-bisphosphate + H2O <=> beta-D-Fructose 6-phosphate + Orthophosphate (R02731, EC 3.1.3.46). Catalysed by 6-phosphofructo-2-kinase / fructose-2,6-biphosphatase 3: PFKFB3; fructose-2,6-bisphosphatase: TIGAR.
D-Sorbitol <=> D-Fructose. D-Sorbitol + NAD+ <=> D-Fructose + NADH + H+ (R00875, EC 1.1.1.14). Catalysed by L-iditol 2-dehydrogenase: SORD (119931504).
D-Sorbitol <=> alpha-D-Glucose. D-Sorbitol + NADP+ <=> alpha-D-Glucose + NADPH + H+ (R01787, EC 1.1.1.21). Catalysed by aldehyde reductase: 119933084, AKR1B10 (119933215).
L-Fucose 1-phosphate <=> GDP-L-fucose. GTP + L-Fucose 1-phosphate <=> Diphosphate + GDP-L-fucose (R01951, EC 2.7.7.30). Catalysed by fucose-1-phosphate guanylyltransferase: FPGT (119926740).
L-Fucose => L-Fucono-1,5-lactone. L-Fucose + NAD+ <=> L-Fucono-1,5-lactone + NADH + H+ (R08926, EC 1.1.1.122). Catalysed by D-threo-aldose 1-dehydrogenase: HSD17B14 (119933234).
L-Fuconate => 2-Dehydro-3-deoxy-L-fuconate. L-Fuconate <=> 2-Dehydro-3-deoxy-L-fuconate + H2O (R03688, EC 4.2.1.68). Catalysed by L-fuconate dehydratase: ENOSF1 (119928269).
alpha-L-Fucopyranose <=> beta-L-Fucopyranose (R10764, EC 5.1.3.29). Catalysed by L-fucose mutarotase: FUOM (119925724).

Modules complete in this genome:
GDP-Man biosynthesis, Man => GDP-Man (M01015)
GDP-Man biosynthesis, Fru-6P => GDP-Man (M01000)
